One subsystem of EMBL GEMs Ferrimonas balearica DSM 9799, a genome-scale metabolic model of Ferrimonas balearica DSM 9799: 6 reactions and 1 gene.
The model file names no subsystems; reactions are grouped by the subsystem or pathway that their identifiers have in BiGG, VMH, KEGG or MetaCyc, so a group may be only a fragment of its pathway.

reaction | equation | compartment | EC | gene rule | PMID
3 4 dihydroxyphenylacetate 2 3 dioxygenase | O2 + 3-4-Dihydroxyphenylacetate -> H+ + 2-Hydroxy-5-carboxymethylmuconate-Semialdehyde | cytosol | 1.13.11.15 | - | -
4 carboxy 2 hydroxymuconate 6 semialdehyde dehydrogenase | H2O + Nicotinamide adenine dinucleotide + 2-Hydroxy-5-carboxymethylmuconate-Semialdehyde -> 2 H+ + Nicotinamide adenine dinucleotide - reduced + 5-Carboxymethyl-2-hydroxymuconate | cytosol | 1.2.1.60 | - | -
5 carboxymethyl 2 hydroxymuconate delta isomerase | 5-Carboxymethyl-2-hydroxymuconate -> 5-Carboxy-2-oxohept-3-enedioate | cytosol | 5.3.3.10 | FBAL_RS15435 | -
5 carboxy 2 oxohept 3 enedioate decarboxylation | H+ + 5-Carboxy-2-oxohept-3-enedioate -> CO2 + 2-Hydroxyhepta-2-4-dienedioate | cytosol | - | - | -
2hh24dd hydratase | H2O + 2-Hydroxyhepta-2-4-dienedioate -> 4-Hydroxy-2-ketopimelate | cytosol | - | - | -
4h2kpi Lyase | 4-Hydroxy-2-ketopimelate -> Pyruvate + Succinic semialdehyde | cytosol | 4.1.2.52 | - | -

Subsystem: 4 hydroxyphenylacetate catabolism